# Sphingolipid metabolism - Corynebacterium silvaticum
KEGG pathway csil00600
Organism: Corynebacterium silvaticum (Prokaryotes > Bacteria > Actinomycetota > Corynebacterium)
Genes are placed on KEGG's reference pathway by orthology. The organism may not use every step.
Class: Metabolism > Lipid metabolism

Reactions
GM4 => Galactosylceramide. Galactosylceramide + N-Acetylneuraminate <=> GM4 + H2O (R04018, EC 3.2.1.18). Catalysed by sialidase-1: CBE74_02420.
GM3 => Lactosylceramide. Lactosylceramide + N-Acetylneuraminate <=> GM3 + H2O (R03491, EC 3.2.1.18). Catalysed by sialidase-1: CBE74_02420.
